Organism: Artemisia annua. Proteins placed by automatic annotation (unreviewed entries).

Sub-pathway: (R)-lactate from methylglyoxal
Step 1 of 2: lactoylglutathione lyase (EC 4.4.1.5). Genes: CTI12_AA571630 (A0A2U1KRW9), CTI12_AA383500 (A0A2U1MGE9), CTI12_AA018980 (A0A2U1Q7S3), CTI12_AA059350 (A0A2U1Q968), CTI12_AA011780 (A0A2U1QLG6), CTI12_AA014280 (A0A2U1QLR5)
  (R)-S-lactoylglutathione = methylglyoxal + glutathione [RHEA:19069]

Pathway: methylglyoxal degradation (secondary metabolite metabolism) in Artemisia annua.
